Glycolysis in Dialister histaminiformans

Class: Carbohydrate degradation. Proteins placed by automatic annotation (unreviewed entries).

Sub-pathway: D-glyceraldehyde 3-phosphate and glycerone phosphate from D-glucose
Step 2 of 4: glucose-6-phosphate isomerase (EC 5.3.1.9). Genes: pgi (SAMN02910343_00719, A0A1G5VKS2)
  alpha-D-glucose 6-phosphate = beta-D-fructose 6-phosphate [RHEA:11816]
Step 3 of 4: 6-phosphofructokinase (EC 2.7.1.11). Genes: pfkA (SAMN02910343_01061, A0A1G5W1T3)
  beta-D-fructose 6-phosphate + ATP = beta-D-fructose 1,6-bisphosphate + ADP + H(+) [RHEA:16109]

Sub-pathway: D-glyceraldehyde 3-phosphate from glycerone phosphate
Step 1 of 1: triose-phosphate isomerase (EC 5.3.1.1). Genes: tpiA (SAMN02910343_00448, A0A1G5V7Q4)
  D-glyceraldehyde 3-phosphate = dihydroxyacetone phosphate [RHEA:18585]

Sub-pathway: pyruvate from D-glyceraldehyde 3-phosphate
Step 2 of 5: phosphoglycerate kinase (EC 2.7.2.3). Genes: pgk (SAMN02910343_00447, A0A1G5VA90)
  (2R)-3-phosphoglycerate + ATP = (2R)-3-phospho-glyceroyl phosphate + ADP [RHEA:14801]
Step 3 of 5: phosphoglycerate mutase (2,3-diphosphoglycerate-dependent) (EC 5.4.2.11); phosphoglycerate mutase (2,3-diphosphoglycerate-independent) (EC 5.4.2.12). Genes: gpmA (SAMN02910343_00884, A0A1G5VUE5)
  (2R)-2-phosphoglycerate = (2R)-3-phosphoglycerate [RHEA:15901]
Step 4 of 5: phosphopyruvate hydratase (EC 4.2.1.11). Genes: eno (SAMN02910343_00449, A0A1G5V7R4)
  (2R)-2-phosphoglycerate = phosphoenolpyruvate + H2O [RHEA:10164]
